A KEGG organism pathway
Organism: Bradyrhizobium commune (Prokaryotes > Bacteria > Alphaproteobacteria > Bradyrhizobium)
Projected from a reference pathway through KEGG orthologs, so not all of it need apply to this organism.

## Reactions
  Penicillin => 6-Aminopenicillanate. Penicillin + H2O <=> Carboxylate + 6-Aminopenicillanate (R02170, EC 3.5.1.11). Catalysed by penicillin G amidase: IC761_22710.
  Penicillin => Penicilloic acid. Penicillin + H2O <=> Penicilloic acid (R06363, EC 3.5.2.6). Catalysed by beta-lactamase class A: bla (IC761_35300).

This pathway is Penicillin and cephalosporin biosynthesis - Bradyrhizobium commune.
KEGG pathway bcou00311
Class: Metabolism > Biosynthesis of other secondary metabolites

Penicillins (Penams) and cephalosporins (cephems) are beta-lactam antibiotics containing 6-aminopenicillanate (6-APA) and 7-aminocephalosporanate (7-ACA) nuclei, respectively. 6-APA and 7-ACA are key intermediates for a variety of semisynthetic penicillin and cephalosporin derivatives. Penicillins are produced only by fungi, while cephalosporins (including cephamycins) are produced by fungi and bacteria. Both antibiotics are synthesized from L-2-aminoadipate, L-cysteine and L-valine through a common pathway. It starts with the condensation of these three amino acids by the non-ribosomal peptide synthetase to form the tripeptide delta-(L-2-aminoadipyl)-L-cysteinyl-D-valine (ACV). The linear ACV tripeptide is then converted to bicyclic isopenicillin N by isopenicillin N synthase, in which the beta-lactam ring is formed. Isopenicillin N is the branch point of penicillin and cephalosporin pathways.
